Organism: Rhizobium leguminosarum bv. trifolii. Proteins placed by automatic annotation (unreviewed entries).

Other members. Genes: nadA (C8CAB0)

Pathway: NAD(+) biosynthesis (cofactor biosynthesis) in Rhizobium leguminosarum bv. trifolii.
